A KEGG organism pathway
Organism: Plasmodium coatneyi (Eukaryotes > Protists > Alveolates > Apicomplexans)
Projected from a reference pathway through KEGG orthologs, so not all of it need apply to this organism.

## Reactions
- D-Ribose 5-phosphate + D-Glyceraldehyde 3-phosphate + L-Glutamine => Pyridoxal phosphate. D-Ribose 5-phosphate + D-Glyceraldehyde 3-phosphate + L-Glutamine <=> Pyridoxal phosphate + L-Glutamate + 3 H2O + Orthophosphate (R10089, EC 4.3.3.6). Catalysed by pyridoxal 5'-phosphate synthase pdxS subunit: PCOAH_00034690; pyridoxal 5'-phosphate synthase pdxT subunit: PCOAH_00024800.
- Pyridoxal => Pyridoxal phosphate. ATP + Pyridoxal <=> ADP + Pyridoxal phosphate (R00174, EC 2.7.1.35). Catalysed by pyridoxine kinase: PCOAH_00035190.
- Pyridoxine => Pyridoxine phosphate. ATP + Pyridoxine <=> ADP + Pyridoxine phosphate (R01909, EC 2.7.1.35). Catalysed by pyridoxine kinase: PCOAH_00035190.
- Pyridoxamine => Pyridoxamine phosphate. ATP + Pyridoxamine <=> ADP + Pyridoxamine phosphate (R02493, EC 2.7.1.35). Catalysed by pyridoxine kinase: PCOAH_00035190.

The pathway described above: Vitamin B6 metabolism - Plasmodium coatneyi
KEGG pathway pcot00750
Class: Metabolism > Metabolism of cofactors and vitamins

## Modules complete in this genome
- Pyridoxal phosphate biosynthesis, R5P + glyceraldehyde-3P + glutamine => pyridoxal-P (M00916)
